Spermidine biosynthesis in Archaeoglobus sulfaticallidus PM70-1

Class: Amine and polyamine biosynthesis. Proteins placed by automatic annotation (unreviewed entries).

Sub-pathway: spermidine from putrescine
Step 1 of 1: spermidine synthase (EC 2.5.1.16). Genes: speE (Asulf_01578, N0BMS5)
  S-adenosyl 3-(methylsulfanyl)propylamine + putrescine = S-methyl-5'-thioadenosine + spermidine + H(+) [RHEA:12721]
